Ether lipid metabolism - Mangifera indica (mango)
KEGG pathway minc00565
Organism: Mangifera indica (mango) (Eukaryotes > Plants > Eudicots > Sumac family)
The steps and any description are KEGG's general ones. This genome's genes are matched to them by orthology.
Class: Metabolism > Lipid metabolism

## Reactions
  O-1-Alk-1-enyl-2-acyl-sn-glycero-3-phosphoethanolamine => 1-(1-Alkenyl)-sn-glycero-3-phosphoethanolamine. O-1-Alk-1-enyl-2-acyl-sn-glycero-3-phosphoethanolamine + H2O <=> 1-(1-Alkenyl)-sn-glycero-3-phosphoethanolamine + Carboxylate (R07379, EC 3.1.1.4). Catalysed by secretory phospholipase A2: 123229203; TAG lipase / steryl ester hydrolase / phospholipase A2 / LPA acyltransferase: 123197810.
  O-1-Alk-1-enyl-2-acyl-sn-glycero-3-phosphoethanolamine => 1-Alkenyl-2-acylglycerol. O-1-Alk-1-enyl-2-acyl-sn-glycero-3-phosphoethanolamine + H2O <=> 1-Alkenyl-2-acylglycerol + Ethanolamine phosphate (R07381, EC 3.1.4.3). Catalysed by phospholipase C: 123204604, 123208769, 123209281, 123217287, 123222826.
  O-1-Alk-1-enyl-2-acyl-sn-glycero-3-phosphoethanolamine <=> 1-Alkenyl-2-acylglycerol. O-1-Alk-1-enyl-2-acyl-sn-glycero-3-phosphoethanolamine + CMP <=> 1-Alkenyl-2-acylglycerol + CDP-ethanolamine (R07384, EC 2.7.8.1). Catalysed by ethanolaminephosphotransferase: 123214113, 123216877.
  O-1-Alk-1-enyl-2-acyl-sn-glycero-3-phosphoethanolamine => 2-Acyl-1-(1-alkenyl)-sn-glycero-3-phosphate. O-1-Alk-1-enyl-2-acyl-sn-glycero-3-phosphoethanolamine + H2O <=> 2-Acyl-1-(1-alkenyl)-sn-glycero-3-phosphate + Ethanolamine (R07385, EC 3.1.4.4). Catalysed by phospholipase D1/2: 123194471, 123194987, 123199363, 123206765, 123207406, 123209016, 123210457, 123211218, 123211862, 123212511, 123213376, 123215574, 123219248, 123221023, 123221221, 123223321, 123228963; phospholipase D3/4: 123193916.
  1-Organyl-2-lyso-sn-glycero-3-phosphocholine => 2-Acetyl-1-alkyl-sn-glycero-3-phosphocholine. Acetyl-CoA + 1-Organyl-2-lyso-sn-glycero-3-phosphocholine <=> CoA + 2-Acetyl-1-alkyl-sn-glycero-3-phosphocholine (R03437, EC 2.3.1.67). Catalysed by lysophosphatidylcholine acyltransferase / lyso-PAF acetyltransferase: 123203527, 123215240, 123224389, 123229584; lysophospholipid acyltransferase: 123204479, 123210648.
  1-Organyl-2-lyso-sn-glycero-3-phosphocholine => 1-Radyl-2-acyl-sn-glycero-3-phosphocholine. Acyl-CoA + 1-Organyl-2-lyso-sn-glycero-3-phosphocholine <=> CoA + 1-Radyl-2-acyl-sn-glycero-3-phosphocholine (R03438, EC 2.3.1.23). Catalysed by lysophosphatidylcholine acyltransferase / lyso-PAF acetyltransferase: 123203527, 123215240, 123224389, 123229584.
  1-Radyl-2-acyl-sn-glycero-3-phosphocholine => 1-Organyl-2-lyso-sn-glycero-3-phosphocholine. 1-Radyl-2-acyl-sn-glycero-3-phosphocholine + H2O <=> 1-Organyl-2-lyso-sn-glycero-3-phosphocholine + Carboxylate (R07387, EC 3.1.1.4). Catalysed by secretory phospholipase A2: 123229203; TAG lipase / steryl ester hydrolase / phospholipase A2 / LPA acyltransferase: 123197810.
  1-Alkyl-2-acylglycerol => 1-Alkyl-2-acylglycerophosphoethanolamine. CDP-ethanolamine + 1-Alkyl-2-acylglycerol <=> CMP + 1-Alkyl-2-acylglycerophosphoethanolamine (R06364, EC 2.7.8.1). Catalysed by ethanolaminephosphotransferase: 123214113, 123216877.

## Compounds on the reference map, across all species
sn-Glycero-3-phosphocholine; Plasmenylcholine; sn-Glycero-3-phosphoethanolamine; 2-Acetyl-1-alkyl-sn-glycero-3-phosphate; 1-Alkyl-sn-glycerol; 1-Alkyl-2-acylglycerol; Acylglycerone phosphate; 1-Alkenyl-2-acylglycerol; O-Alkylglycerone phosphate; 1-Alkyl-2-acetyl-sn-glycerol; 1-Alkyl-sn-glycero-3-phosphate; 1-Organyl-2-lyso-sn-glycero-3-phosphocholine; 1-O-Alkyl-2-acetyl-3-acyl-sn-glycerol; 1-Alkyl-2-acylglycerophosphoethanolamine; 1-(1-Alkenyl)-sn-glycero-3-phosphocholine; 2-Acetyl-1-alkyl-sn-glycero-3-phosphocholine; 1-(1-Alkenyl)-sn-glycero-3-phosphoethanolamine; O-1-Alk-1-enyl-2-acyl-sn-glycero-3-phosphoethanolamine; 1-Radyl-2-acyl-sn-glycero-3-phosphocholine; 2-Acyl-1-alkyl-sn-glycero-3-phosphate; 1-(1-Alkenyl)-sn-glycerol; 1-(1-Alkenyl)-sn-glycero-3-phosphate; 2-Acyl-1-(1-alkenyl)-sn-glycero-3-phosphate; Seminolipid; Galactosyl-1-alkyl-2-acylglycerol

## Related pathways
  Glycerophospholipid metabolism
